Citrate cycle (TCA cycle) - Halioglobus japonicus
KEGG pathway hja00020
Organism: Halioglobus japonicus (Prokaryotes > Bacteria > other Gammaproteobacteria > Halioglobus)
Derived from the reference map by orthology, which does not show that the pathway is active here.
Class: Metabolism > Carbohydrate metabolism

The citrate cycle (TCA cycle, Krebs cycle) is an important aerobic pathway for the final steps of the oxidation of carbohydrates and fatty acids. The cycle starts with acetyl-CoA, the activated form of acetate, derived from glycolysis and pyruvate oxidation for carbohydrates and from beta oxidation of fatty acids. The two-carbon acetyl group in acetyl-CoA is transferred to the four-carbon compound of oxaloacetate to form the six-carbon compound of citrate. In a series of reactions two carbons in citrate are oxidized to CO2 and the reaction pathway supplies NADH for use in the oxidative phosphorylation and other metabolic processes. The pathway also supplies important precursor metabolites including 2-oxoglutarate. At the end of the cycle the remaining four-carbon part is transformed back to oxaloacetate. According to the genome sequence data, many organisms seem to lack genes for the full cycle, but contain genes for specific segments.

Citrate cycle, first carbon oxidation, oxaloacetate => 2-oxoglutarate (module M00010, complete in this genome)
Step 1: Oxaloacetate + Acetyl-CoA <=> Citrate. Citrate + CoA <=> Acetyl-CoA + H2O + Oxaloacetate (R00351, EC 2.3.3.1). Catalysed by citrate synthase: BST95_04590, BST95_11880.
Step 2: Citrate <=> Isocitrate. Citrate <=> cis-Aconitate + H2O (R01325, EC 4.2.1.3). Catalysed by aconitate hydratase 2 / 2-methylisocitrate dehydratase: BST95_11170. Then: Isocitrate <=> cis-Aconitate + H2O (R01900, EC 4.2.1.3). Catalysed by aconitate hydratase 2 / 2-methylisocitrate dehydratase: BST95_11170. Alternatively: Citrate <=> Isocitrate (R01324, EC 4.2.1.3). Catalysed by aconitate hydratase 2 / 2-methylisocitrate dehydratase: BST95_11170.
Step 3: Isocitrate => 2-Oxoglutarate. Isocitrate + NADP+ <=> Oxalosuccinate + NADPH + H+ (R01899, EC 1.1.1.42). Catalysed by isocitrate dehydrogenase: BST95_12195, BST95_12235, BST95_09675. Then: Oxalosuccinate <=> 2-Oxoglutarate + CO2 (R00268, EC 1.1.1.42). Catalysed by isocitrate dehydrogenase: BST95_12195, BST95_12235, BST95_09675. Alternatively: Isocitrate + NADP+ <=> 2-Oxoglutarate + CO2 + NADPH + H+ (R00267, EC 1.1.1.42). Catalysed by isocitrate dehydrogenase: BST95_12195, BST95_12235, BST95_09675.

Pyruvate oxidation, pyruvate => acetyl-CoA (module M00307, complete in this genome)
Step 1: Pyruvate + Thiamin diphosphate => 2-(alpha-Hydroxyethyl)thiamine diphosphate. Pyruvate + Thiamin diphosphate <=> 2-(alpha-Hydroxyethyl)thiamine diphosphate + CO2 (R00014, EC 1.2.4.1). Catalysed by pyruvate dehydrogenase E1 component: BST95_08465.
Step 2: 2-(alpha-Hydroxyethyl)thiamine diphosphate + Enzyme N6-(lipoyl)lysine <=> [Dihydrolipoyllysine-residue acetyltransferase] S-acetyldihydrolipoyllysine + Thiamin diphosphate (R03270, EC 1.2.4.1). Catalysed by pyruvate dehydrogenase E1 component: BST95_08465.
Step 3: [Dihydrolipoyllysine-residue acetyltransferase] S-acetyldihydrolipoyllysine <=> Acetyl-CoA + Enzyme N6-(dihydrolipoyl)lysine. Acetyl-CoA + Enzyme N6-(dihydrolipoyl)lysine <=> CoA + [Dihydrolipoyllysine-residue acetyltransferase] S-acetyldihydrolipoyllysine (R02569, EC 2.3.1.12). Catalysed by pyruvate dehydrogenase E2 component (dihydrolipoyllysine-residue acetyltransferase): BST95_08470.
Alternative to steps 1-3: Pyruvate => Acetyl-CoA. Pyruvate + CoA + NAD+ <=> Acetyl-CoA + CO2 + NADH + H+ (R00209, EC 1.2.1.104). Catalysed by pyruvate dehydrogenase E1 component: BST95_08465; dihydrolipoyl dehydrogenase: BST95_11905; pyruvate dehydrogenase E2 component (dihydrolipoyllysine-residue acetyltransferase): BST95_08470. Alternatively: 2 Reduced ferredoxin + Acetyl-CoA + CO2 + 2 H+ <=> 2 Oxidized ferredoxin + Pyruvate + CoA (R01196, EC 1.2.7.11). Catalysed by 2-oxoglutarate/2-oxoacid ferredoxin oxidoreductase subunit alpha: BST95_11805; 2-oxoglutarate/2-oxoacid ferredoxin oxidoreductase subunit beta: BST95_11810.
Step 4: Enzyme N6-(dihydrolipoyl)lysine <=> Enzyme N6-(lipoyl)lysine. Enzyme N6-(dihydrolipoyl)lysine + NAD+ <=> Enzyme N6-(lipoyl)lysine + NADH + H+ (R07618, EC 1.8.1.4). Catalysed by dihydrolipoyl dehydrogenase: BST95_11905.

Citrate cycle (TCA cycle, Krebs cycle) (module M00009, partly present)
Step 1: Acetyl-CoA + Oxaloacetate <=> Citrate. Reaction R00351 (BST95_04590, BST95_11880), as in step 1 of module M00010.
Step 2: Citrate <=> Isocitrate. Reaction R01325 (BST95_11170), as in step 2 of module M00010. Then: Reaction R01900 (BST95_11170), as in step 2 of module M00010. Alternatively: Reaction R01324 (BST95_11170), as in step 2 of module M00010.
Step 3: Isocitrate => 2-Oxoglutarate. Reaction R01899 (BST95_12195, BST95_12235, BST95_09675), as in step 3 of module M00010. Then: Reaction R00268 (BST95_12195, BST95_12235, BST95_09675), as in step 3 of module M00010. Alternatively: Reaction R00267 (BST95_12195, BST95_12235, BST95_09675), as in step 3 of module M00010.
Step 4: 2-Oxoglutarate + Enzyme N6-(lipoyl)lysine => [Dihydrolipoyllysine-residue succinyltransferase] S-succinyldihydrolipoyllysine. 2-Oxoglutarate + Thiamin diphosphate <=> 3-Carboxy-1-hydroxypropyl-ThPP + CO2 (R00621, EC 1.2.4.2). Catalysed by 2-oxoglutarate dehydrogenase E1 component: BST95_11895. Then: 3-Carboxy-1-hydroxypropyl-ThPP + Enzyme N6-(lipoyl)lysine <=> [Dihydrolipoyllysine-residue succinyltransferase] S-succinyldihydrolipoyllysine + Thiamin diphosphate (R03316, EC 1.2.4.2). Catalysed by 2-oxoglutarate dehydrogenase E1 component: BST95_11895. Alternatively: 2-Oxoglutarate + Enzyme N6-(lipoyl)lysine <=> [Dihydrolipoyllysine-residue succinyltransferase] S-succinyldihydrolipoyllysine + CO2 (R01700, EC 1.2.4.2). Catalysed by 2-oxoglutarate dehydrogenase E1 component: BST95_11895.
Step 5: [Dihydrolipoyllysine-residue succinyltransferase] S-succinyldihydrolipoyllysine <=> Succinyl-CoA + Enzyme N6-(dihydrolipoyl)lysine. Succinyl-CoA + Enzyme N6-(dihydrolipoyl)lysine <=> CoA + [Dihydrolipoyllysine-residue succinyltransferase] S-succinyldihydrolipoyllysine (R02570, EC 2.3.1.61). Catalysed by 2-oxoglutarate dehydrogenase E2 component (dihydrolipoamide succinyltransferase): BST95_11900.
Step 6: Enzyme N6-(dihydrolipoyl)lysine <=> Enzyme N6-(lipoyl)lysine. Reaction R07618 (BST95_11905), as in step 4 of module M00307.
Alternative to steps 4-5: 2-Oxoglutarate <=> Succinyl-CoA. 2 Reduced ferredoxin + Succinyl-CoA + CO2 + 2 H+ <=> 2 Oxidized ferredoxin + 2-Oxoglutarate + CoA (R01197, EC 1.2.7.11, 1.2.7.3). Catalysed by 2-oxoglutarate/2-oxoacid ferredoxin oxidoreductase subunit alpha: BST95_11805; 2-oxoglutarate/2-oxoacid ferredoxin oxidoreductase subunit beta: BST95_11810.
Step 7: Succinyl-CoA <=> Succinate. ATP + Succinate + CoA <=> ADP + Orthophosphate + Succinyl-CoA (R00405, EC 6.2.1.5). Catalysed by succinyl-CoA synthetase alpha subunit: BST95_11915; succinyl-CoA synthetase beta subunit: BST95_11910.
Step 8: Succinate <=> Fumarate. Quinone + Succinate <=> Hydroquinone + Fumarate (R02164, EC 1.3.5.1). Catalysed by succinate dehydrogenase iron-sulfur subunit: sdhB (BST95_11890); succinate dehydrogenase cytochrome b subunit: BST95_00900; succinate dehydrogenase membrane anchor subunit: BST95_00895.
Step 9: Fumarate <=> (S)-Malate. Reaction R01082. No gene is listed for this step.
Step 10: (S)-Malate <=> Oxaloacetate. (S)-Malate + NAD+ <=> Oxaloacetate + NADH + H+ (R00342, EC 1.1.1.37). Catalysed by malate dehydrogenase: BST95_13020.

Further reactions
Oxaloacetate => Phosphoenolpyruvate. ATP + Oxaloacetate <=> ADP + Phosphoenolpyruvate + CO2 (R00341, EC 4.1.1.49). Catalysed by phosphoenolpyruvate carboxykinase (ATP): BST95_06615.

Modules complete in this genome
Citrate cycle, first carbon oxidation, oxaloacetate => 2-oxoglutarate (M00010)
Pyruvate oxidation, pyruvate => acetyl-CoA (M00307)
